Synpo
Organism: Mus musculus (translated from human by orthology)
Evidence: text mining, prediction, high-throughput screens or automatic expansion of pathway diagrams; not curated as such by hand
Identifier: E0CYK1

Text-mined or predicted regulation:
1. Cdk2 (Cyclin-dependent kinase 2) acts on Synpo [NetworKIN; PMID 17570479]
2. Csnk2a2 (Casein kinase II subunit alpha') acts on Synpo [NetworKIN; PMID 17570479]
3. Gsk3b (Glycogen synthase kinase-3 beta) acts on Synpo [NetworKIN; PMID 17570479]
4. Mapk9 (Mitogen-activated protein kinase 9) acts on Synpo [NetworKIN; PMID 17570479]
5. Transcription factors without a cited paper, each regulates transcription of Synpo: Cebpa [HOCOMOCO, JASPAR, PAZAR, DoRothEA confidence C]; Ctcf, Egr1, Esr1, Foxa1, Foxp1, Gata3, Hnf4a, Stat1, Tfap2c [PAZAR, DoRothEA confidence D]; E2f1 [HOCOMOCO, PAZAR, DoRothEA confidence C]; E2f7, Klf6, Klf9, Mycn, Nfkb1, Nfkb2, Rxra, Tp73, Twist1, Zfp273, Zfp457, Zfp58, Zfp595, Zfp708, Zfp738, Zfp85, Znf728 [ReMap, DoRothEA confidence D]; Epas1, Zbtb7a [ARACNe-GTEx, ReMap, DoRothEA confidence C]; Esrra, Nfic [HOCOMOCO, ReMap, DoRothEA confidence C]; Fos [ENCODE-proximal, JASPAR, PAZAR, DoRothEA confidence C]; Rela [HOCOMOCO, JASPAR, ReMap, DoRothEA confidence C]; Znf263 [PAZAR, ReMap, DoRothEA confidence B]